GDP-alpha-D-mannose biosynthesis in Marinobacter vinifirmus

Class: Nucleotide-sugar biosynthesis. Proteins placed by automatic annotation (unreviewed entries).

Sub-pathway: GDP-alpha-D-mannose from alpha-D-mannose 1-phosphate (GTP route)
Step 1 of 1: mannose-1-phosphate guanylyltransferase (EC 2.7.7.13); mannose-6-phosphate isomerase (EC 5.3.1.8). Genes: B9Q17_07220 (A0A7Z1DT00)
  alpha-D-mannose 1-phosphate + GTP + H(+) = GDP-alpha-D-mannose + diphosphate [RHEA:15229]
  D-mannose 6-phosphate = D-fructose 6-phosphate [RHEA:12356]
